Pathway: C5-Branched dibasic acid metabolism - Rhizobium rhizogenes K84
KEGG pathway ara00660
Organism: Rhizobium rhizogenes K84 (Prokaryotes > Bacteria > Alphaproteobacteria > Rhizobium)
Derived from the reference map by orthology, which does not show that the pathway is active here.
Class: Metabolism > Carbohydrate metabolism

## Isoleucine biosynthesis, pyruvate => 2-oxobutanoate (module M00535, partly present)
1) Pyruvate => (R)-2-Methylmalate. Reaction R07399. No gene is listed for this step.
2) (R)-2-Methylmalate <=> 2-Methylmaleate. (R)-2-Methylmalate <=> 2-Methylmaleate + H2O (R03896, EC 4.2.1.35). Catalysed by 3-isopropylmalate/(R)-2-methylmalate dehydratase large subunit: leuC (Arad_4434); 3-isopropylmalate/(R)-2-methylmalate dehydratase small subunit: leuD (Arad_4906).
3) 2-Methylmaleate <=> D-erythro-3-Methylmalate. 2-Methylmaleate + H2O <=> D-erythro-3-Methylmalate (R03898, EC 4.2.1.35). Catalysed by 3-isopropylmalate/(R)-2-methylmalate dehydratase large subunit: leuC; 3-isopropylmalate/(R)-2-methylmalate dehydratase small subunit: leuD.
4) D-erythro-3-Methylmalate <=> 2-Oxobutanoate. 2-Oxobutanoate + CO2 + NADH + H+ <=> D-erythro-3-Methylmalate + NAD+ (R00994, EC 1.1.1.85). Catalysed by 3-isopropylmalate dehydrogenase: leuB (Arad_4909).

## Further reactions
* Pyruvate => Parapyruvate. Parapyruvate <=> 2 Pyruvate (R00008, EC 4.1.3.17). Catalysed by 4-hydroxy-4-methyl-2-oxoglutarate aldolase: ligK (Arad_2915), Arad_7233, Arad_7357, menG (Arad_7492).
* Pyruvate => (S)-2-Acetolactate. (S)-2-Acetolactate + CO2 <=> 2 Pyruvate (R00226, EC 2.2.1.6). Catalysed by acetolactate synthase I/II/III large subunit: ilvB (Arad_2898), ilvG (Arad_3035), ilvG (Arad_7933); acetolactate synthase I/III small subunit: ilvN (Arad_2897).
* Itaconate <=> Itaconyl-CoA. ATP + Itaconate + CoA <=> ADP + Orthophosphate + Itaconyl-CoA (R02404, EC 6.2.1.5). Catalysed by succinyl-CoA synthetase alpha subunit: sucD (Arad_4333); succinyl-CoA synthetase beta subunit: sucC (Arad_4336).
* Itaconyl-CoA <=> Itaconate. Succinyl-CoA + Itaconate <=> Succinate + Itaconyl-CoA (R02407, EC 2.8.3.-). Catalysed by itaconate CoA-transferase: ach1 (Arad_7046).
